Organism: Canis lupus familiaris
Source: Rat Genome Database Pathway Ontology annotations
Evidence codes: ISO sequence orthology

Genes annotated directly: ISO from SMPDB (16):
AMDHD2 CMAS GFPT1 GNE GNPDA1 GNPNAT1 HEXA HK1 NAGK NANP NANS NPL PGM3 RENBP SLC17A5 UAP1

Pathway: sialic acid storage disease pathway
Autosomal recessive neurodegenrative disorder resulting from alterations in lysosomal membrane transport due to defects in the SLC17A5 gene.
Identifier: PW:0002381
Parent terms: is a nervous system lysosomal storage disease pathway
Child terms with annotated genes: french type sialuria pathway (16)
